biotin-carboxyl carrier protein assembly

Organism: Oryza rufipogon
Source: OrufipogonCyc enzyme list, placed on PMN pathways by enzyme name (computationally predicted pathway/genome database)

Steps:
1. a [biotin carboxyl-carrier protein]-L-lysine + biotin + ATP => diphosphate + AMP + a [biotin carboxyl-carrier protein]-N6-biotinyl-L-lysine + H+ (EC 6.3.4.15; BIOTINLIG-RXN)
   enzyme: biotin-[acetyl-CoA-carboxylase] ligase, encoded by ORUFI02G05210
2. 2 [biotin carboxyl-carrier protein]-N6-biotinyl-L-lysine => a [biotin carboxyl-carrier-protein dimer]-N6-biotinyl-L-lysine (RXN-7101; spontaneous)
3. a [biotin carboxyl-carrier-protein dimer]-N6-biotinyl-L-lysine + hydrogen carbonate + ATP => phosphate + a [carboxyl-carrier protein dimer]-N6-carboxybiotinyl-L-lysine + ADP + H+ (EC 6.3.4.14; BIOTIN-CARBOXYL-RXN)
   enzyme: biotin carboxylase, encoded by ORUFI10G07830, ORUFI05G11180
   follows step 4
4. acetyl-CoA + a [carboxyl-carrier protein dimer]-N6-carboxybiotinyl-L-lysine => malonyl-CoA + a [biotin carboxyl-carrier-protein dimer]-N6-biotinyl-L-lysine (EC 2.1.3.15; RXN0-5055)
   no enzyme is linked to this step in the database

Genes (3): ORUFI02G05210, ORUFI10G07830, ORUFI05G11180

Identifier: PWY0-1264
Synonyms: BCCP assembly; [biotin-carboxyl carrier protein]
Pathway class: Generation of Precursor Metabolites and Energy
Linked pathways: acetyl-CoA -> pyruvate decarboxylation to acetyl CoA; malonyl-CoA -> fatty acid biosynthesis initiation I
Evidence in the reference record: experimental

Summary (from the reference record of this pathway):
General Background Biotin-dependent carboxylases constitute a group of enzymes with many common features in structure and mechanism. These enzymes have been identified in prokaryotic and eukaryotic organisms. Some members of this family include acetyl-CoA carboxylase, propionyl-CoA carboxylase, pyruvate decarboxylase and the Propionibacterium freudenreichii transcarboxylase [PMID 8366018]. These enzymes are involved in various metabolic reactions such as lipogenesis, gluconeogenesis, and amino acid metabolism. Another group of bioin-dependent enzymes are the decarboxylases mediating sodium transport [PMID 2896195] (for an example, see biotin-dependent malonate decarboxylase from Malonomonas rubra). The different biotin-dependent enzymes have different architectures in different organisms. For example, eukaryotic acetyl-CoA carboxylases contain three functional modules in one large polypeptide (biotin carboxylase/biotin-carboxyl-carrier protein/carboxyltransferase), eukaryotic propionyl-CoA-carboxylases and bifunctional acetyl/propionyl-CoA carboxylases of Mycobacteria are composed of a coupled biotin carboxylase/biotin-carboxyl-carrier protein polypeptide and separate carboxyltransferase proteins, while all the subunits of Escherichia coli acetyl-CoA carboxylase exist as single proteins [PMID 8102604, 7909542, 8772169]. About This Pathway The enzyme acetyl-CoA carboxylase is one of the key enzymes in the biosynthesis of fatty acids (see superpathway of fatty acid biosynthesis initiation (E. coli)). The Escherichia coli K-12 enzyme complex is composed of two catalytic units and one carrier protein, encoded by four different genes. The catalytic units are biotin carboxylase (BC), a homodimer encoded by the accC gene, and acetyl-CoA carboxylase (ACCT), an α2β2 tetramer, encoded by the accA and accD genes. The carrier protein is the biotin carboxyl carrier protein (BCCP), a homodimer encoded by the accB gene. The BCCP monomer is biotinylated by the enzyme biotin-[acetyl-CoA-carboxylase] ligase. Following dimerization of the biotinylated monomers, biotin carboxylase (BC) catalyzes the addition of CO2 to the carrier protein dimer, forming a carboxylated-biotinylated [BCCP dimer] (carboxy-BCCP). a carboxylated-biotinylated [BCCP dimer] in turn is the substrate for ACCT, which transfers the carboxy group to acetyl-CoA, resulting in the formation of malonyl-CoA and the regeneration of biotin carboxyl carrier protein (dimer). Both biotinylation and carboxylation of the carrier protein require ATP, while the last step, transfer of the carboxy group to acetyl-CoA, does not [PMID 15749055]. The pathway has been summarized by the EC reaction 6.4.1.2, as follows: ATP + acetyl-CoA + hydrogencarbonate → malonyl-CoA + ADP + phosphate + H+
